# Monobactam biosynthesis - Corynebacterium pelargi
KEGG pathway cpeg00261
Organism: Corynebacterium pelargi (Prokaryotes > Bacteria > Actinomycetota > Corynebacterium)
Genes are placed on KEGG's reference pathway by orthology. The organism may not use every step.
Class: Metabolism > Biosynthesis of other secondary metabolites

Reactions
- L-Aspartate => 4-Phospho-L-aspartate. ATP + L-Aspartate <=> ADP + 4-Phospho-L-aspartate (R00480, EC 2.7.2.4). Catalysed by aspartate kinase: lysC (CPELA_10405).
- Sulfate => Adenylyl sulfate. ATP + Sulfate <=> Diphosphate + Adenylyl sulfate (R00529, EC 2.7.7.4). Catalysed by sulfate adenylyltransferase subunit 1: cysNC (CPELA_01210); sulfate adenylyltransferase subunit 2: cysD (CPELA_01205).
- Pyruvate + L-Aspartate 4-semialdehyde => (2S,4S)-4-Hydroxy-2,3,4,5-tetrahydrodipicolinate. L-Aspartate 4-semialdehyde + Pyruvate <=> (2S,4S)-4-Hydroxy-2,3,4,5-tetrahydrodipicolinate + H2O (R10147, EC 4.3.3.7). Catalysed by 4-hydroxy-tetrahydrodipicolinate synthase: dapA1 (CPELA_04555), dapA2 (CPELA_09245).
- (2S,4S)-4-Hydroxy-2,3,4,5-tetrahydrodipicolinate => 2,3,4,5-Tetrahydrodipicolinate. 2,3,4,5-Tetrahydrodipicolinate + NAD+ + H2O <=> (2S,4S)-4-Hydroxy-2,3,4,5-tetrahydrodipicolinate + NADH + H+ (R04198, EC 1.17.1.8). Catalysed by 4-hydroxy-tetrahydrodipicolinate reductase: dapB (CPELA_04545).
- (2S,4S)-4-Hydroxy-2,3,4,5-tetrahydrodipicolinate => 2,3,4,5-Tetrahydrodipicolinate. 2,3,4,5-Tetrahydrodipicolinate + NADP+ + H2O <=> (2S,4S)-4-Hydroxy-2,3,4,5-tetrahydrodipicolinate + NADPH + H+ (R04199, EC 1.17.1.8). Catalysed by 4-hydroxy-tetrahydrodipicolinate reductase: dapB.

Other genes on the map
- asd (CPELA_10400): Aspartate-semialdehyde dehydrogenase [K00133; EC 1.2.1.11]
